Atrazine degradation - Erwinia persicina
KEGG pathway epe00791
Organism: Erwinia persicina (Prokaryotes > Bacteria > Enterobacteria > Erwinia)
Genes are placed on KEGG's reference pathway by orthology. The organism may not use every step.
Class: Metabolism > Xenobiotics biodegradation and metabolism

Reactions:
  Urea => Urea-1-carboxylate. ATP + Urea + HCO3- <=> ADP + Orthophosphate + Urea-1-carboxylate (R00774, EC 6.3.4.6). Catalysed by urea/guanidine carboxylase: uca (CI789_08100), uca (CI789_15270).
  Urea-1-carboxylate => CO2. Urea-1-carboxylate + H2O <=> 2 CO2 + 2 Ammonia (R00005, EC 3.5.1.54). Catalysed by allophanate hydrolase: atzF (CI789_15265).
  ATP + Guanidine + HCO3- <=> ADP + Orthophosphate + Carboxyguanidine (R13626, EC 6.3.4.26). Catalysed by urea/guanidine carboxylase: uca.
